Malonyl-CoA biosynthesis in Brevibacillus nitrificans

Class: Lipid metabolism. Proteins placed by automatic annotation (unreviewed entries).

Sub-pathway: malonyl-CoA from acetyl-CoA
Step 1 of 1: biotin carboxylase (EC 6.3.4.14). Genes: accC (EDM59_06315, A0A3M8DMC1), accC (EDM59_08465, A0A3M8DNM5)
  N(6)-biotinyl-L-lysyl-[protein] + hydrogencarbonate + ATP = N(6)-carboxybiotinyl-L-lysyl-[protein] + ADP + phosphate + H(+) [RHEA:13501]
Step 1 of 1: acetyl-CoA carboxytransferase (EC 2.1.3.15). Genes: accA (EDM59_15045, A0A3M8D7E3), accD (EDM59_15040, A0A3M8D8Z9)
  N(6)-carboxybiotinyl-L-lysyl-[protein] + acetyl-CoA = N(6)-biotinyl-L-lysyl-[protein] + malonyl-CoA [RHEA:54728]
